Organism: Digitaria exilis
Source: MapMan bin assignment (PLAZA 5.0)

Genes assigned to this bin (1):
- Dexi1B01G0027360

MapMan bin: Multi-process regulation > pyrophosphate homeostasis > plastidial pyrophosphatase
Identifier: 27.6.2
Parent bin: Multi-process regulation > pyrophosphate homeostasis
